Bile acid biosynthesis in Nyctereutes procyonoides

Class: Lipid metabolism. Proteins placed by automatic annotation (unreviewed entries).

Member: cholesterol 7alpha-monooxygenase (EC 1.14.14.23). Genes: NYPRO_LOCUS4786 (A0A811YCB6)
  cholesterol + reduced [NADPH--hemoprotein reductase] + O2 = 7alpha-hydroxycholesterol + oxidized [NADPH--hemoprotein reductase] + H2O + H(+) [RHEA:21812]
